A KEGG organism pathway
Organism: Spiroplasma turonicum (Prokaryotes > Bacteria > Mycoplasmatota > Spiroplasma)
Projected from a reference pathway through KEGG orthologs, so not all of it need apply to this organism.

[Reactions]
* L-Aspartate => L-Asparagine. ATP + L-Aspartate + Ammonia <=> AMP + Diphosphate + L-Asparagine (R00483, EC 6.3.1.1). Catalysed by aspartate--ammonia ligase: asnA (STURON_0018).

This pathway is Cyanoamino acid metabolism - Spiroplasma turonicum.
KEGG pathway stur00460
Class: Metabolism > Metabolism of other amino acids
